Organism: Flavobacterium frigoris PS1. Proteins placed by automatic annotation (unreviewed entries).

Sub-pathway: L-leucine from 3-methyl-2-oxobutanoate
Step 2 of 4: 3-isopropylmalate dehydratase (EC 4.2.1.33). Genes: HJ01_00958 (H7FP60), leuC (HJ01_00959, H7FP61)
  (2R,3S)-3-isopropylmalate = (2S)-2-isopropylmalate [RHEA:32287]
Step 3 of 4: 3-isopropylmalate dehydrogenase (EC 1.1.1.85). Genes: leuB (HJ01_00956, H7FP58)
  (2R,3S)-3-isopropylmalate + NAD(+) = 4-methyl-2-oxopentanoate + CO2 + NADH [RHEA:32271]

Pathway: L-leucine biosynthesis (amino-acid biosynthesis) in Flavobacterium frigoris PS1.
